MapMan bin: External stimuli response > light > UV-A/blue light > cryptochrome-mediated photoperception > cryptochrome photoreceptor (CRY)
Species: Manihot esculenta
Database: MapMan bin assignment (MapMan store resource 540)
Identifier: 26.1.2.1.1
Parent bin: External stimuli response > light > UV-A/blue light > cryptochrome-mediated photoperception

Genes assigned to this bin (3):
- LOC110602369 (cryptochrome-1)
- LOC110602831 (cryptochrome-1)
- LOC110606674 (cryptochrome-1)
